# Homologous recombination - Spiroplasma platyhelix
KEGG pathway splt03440
Organism: Spiroplasma platyhelix (Prokaryotes > Bacteria > Mycoplasmatota > Spiroplasma)
Derived from the reference map by orthology, which does not show that the pathway is active here.
Class: Genetic Information Processing > Replication and repair

Genes
ssb (SPLAT_v1c04140): single-strand DNA-binding protein [K03111]
ssb (SPLAT_v1c06480): single-strand DNA-binding protein [K03111]
recA (SPLAT_v1c04280): recombinase A [K03553]
polA (SPLAT_v1c05630): DNA polymerase I [K02335; EC 2.7.7.7]
ruvA (SPLAT_v1c05180): holliday junction DNA helicase RuvA [K03550]
dnaE (SPLAT_v1c03060): DNA polymerase III subunit alpha [K02337; EC 2.7.7.7]
polC (SPLAT_v1c04160): DNA polymerase III subunit alpha (PolC) [K03763; EC 2.7.7.7]
dnaN (SPLAT_v1c00020): DNA polymerase III subunit beta [K02338; EC 2.7.7.7]
dnaX (SPLAT_v1c00130): DNA polymerase III subunits gamma and tau [K02343; EC 2.7.7.7]
holA (SPLAT_v1c01870): DNA polymerase III subunit delta [K02340; EC 2.7.7.7]
holB (SPLAT_v1c00160): DNA polymerase III subunit delta' [K02341; EC 2.7.7.7]
